Organism: Trichoplusia ni. Proteins placed by automatic annotation (unreviewed entries).

Sub-pathway: UDP-alpha-D-glucuronate from UDP-alpha-D-glucose
Step 1 of 1: UDP-glucose 6-dehydrogenase (EC 1.1.1.22). Genes: LOC113507917 (A0A7E5X0H5)
  UDP-alpha-D-glucose + 2 NAD(+) + H2O = UDP-alpha-D-glucuronate + 2 NADH + 3 H(+) [RHEA:23596]

Pathway: UDP-alpha-D-glucuronate biosynthesis (nucleotide-sugar biosynthesis) in Trichoplusia ni.
